Organism: Vigna angularis var. angularis. Proteins placed by automatic annotation (unreviewed entries).

Sub-pathway: sulfite from sulfate
Step 2 of 3: adenylyl-sulfate kinase (EC 2.7.1.25). Genes: Vigan.01G358900 (VIGAN_01358900, A0A0S3R4X0), Vigan.04G240800 (VIGAN_04240800, A0A0S3RWE7), Vigan.10G187700 (VIGAN_10187700, A0A0S3T604)
  adenosine 5'-phosphosulfate + ATP = 3'-phosphoadenylyl sulfate + ADP + H(+) [RHEA:24152]

Pathway: hydrogen sulfide biosynthesis (sulfur metabolism) in Vigna angularis var. angularis.
